Organism: Christiangramia fulva. Proteins placed by automatic annotation (unreviewed entries).

Member: lipid IVA 3-deoxy-D-manno-octulosonic acid transferase (EC 2.4.99.12). Genes: C7S20_09285 (A0A2R3ZAU6)
  lipid IVA (E. coli) + CMP-3-deoxy-beta-D-manno-octulosonate = alpha-Kdo-(2->6)-lipid IVA (E. coli) + CMP + H(+) [RHEA:28066]

Pathway: LPS core biosynthesis (bacterial outer membrane biogenesis) in Christiangramia fulva.
